PlantSEED subsystem: Beta alanine biosynthesis

Organism: Medicago truncatula. PlantSEED functional roles with their genes and reactions; genes were assigned by protein similarity to curated Arabidopsis enzymes.

Beta-ureidopropionase (EC 3.5.1.6)
  genes: Medtr4g093580.1, Medtr6g034725.1, Medtr4g093570.1
  H2O + 2 H+ + 3-Ureidopropanoate => CO2 + NH3 + beta-Alanine
Dihydropyrimidine dehydrogenase (EC 1.3.1.2)
  genes: Medtr6g071210.1
  NADP + Hydrouracil <=> NADPH + H+ + Uracil
Dihydropyrimidinase (EC 3.5.2.2)
  genes: Medtr5g089280.1, Medtr5g089200.1
  H2O + Hydrouracil <=> H+ + 3-Ureidopropanoate

Class: Amino acids

MetaCyc pathways covered: uracil degradation I (reductive)